Subunit: BTLA
Organism: Homo sapiens

Predicted complexes listed under this subunit:
- BTLA, ERVMER34-1 [hu.MAP3]